Organism: Pararhizobium polonicum. Proteins placed by automatic annotation (unreviewed entries).

Sub-pathway: D-ribose 5-phosphate from beta-D-ribopyranose
Step 2 of 2: ribokinase (EC 2.7.1.15). Genes: rbsK (ADU59_27960, A0A1C7NT62), rbsK (ADU59_15295, A0A1C7P029), rbsK (ADU59_09725, A0A1C7P3R4), rbsK (ADU59_03625, A0A1C7P6E1)
  D-ribose + ATP = D-ribose 5-phosphate + ADP + H(+) [RHEA:13697]

Pathway: D-ribose degradation (carbohydrate metabolism) in Pararhizobium polonicum.
